Carbohydrate metabolism > starch metabolism > granule initiation > initiation factor (MFP1)
Triticum aestivum, MapMan bin assignment (PLAZA 5.0)

Identifier: 3.2.1.4
Parent bin: Carbohydrate metabolism > starch metabolism > granule initiation

Genes assigned to this bin (6):
- LOC123040768 (MAR-binding filament-like protein 1)
- LOC123115021 (MAR-binding filament-like protein 1)
- LOC123068992 (MAR-binding filament-like protein 1)
- LOC123180704 (MAR-binding filament-like protein 1)
- LOC123060451 (MAR-binding filament-like protein 1)
- LOC123077521 (MAR-binding filament-like protein 1)
